Pyrimidine metabolism in Lactobacillus kimchicus JCM 15530
Subsystem of EMBL GEMs Lactobacillus kimchicus JCM 15530, a genome-scale metabolic model of Lactobacillus kimchicus JCM 15530. It holds 4 reactions and 3 genes.
The model file names no subsystems; reactions are grouped by the subsystem or pathway that their identifiers have in BiGG, VMH, KEGG or MetaCyc, so a group may be only a fragment of its pathway.

- DCMP + H+ + H2O ⇌ DUMP + Ammonium in the cytosol. DCMP deaminase (EC 3.5.4.12), encoded by WP_056941817.1.
- Cytosine + Alpha-D-Ribose 1-phosphate → Cytidine + Phosphate in the cytosol. Pyrimidine-nucleoside phosphorylase (cytosine) (EC 2.4.2.2), encoded by WP_056942641.1.
- Cytidine + ITP → CMP + H+ + IDP in the cytosol. ITP:cytidine 5'-phosphotransferase (EC 2.7.1.48), encoded by WP_056941653.1.
- ITP + Uridine → H+ + IDP + UMP in the cytosol. Uridine kinase (ITP:Uridine) (EC 2.7.1.48), encoded by WP_056941653.1.